A KEGG organism pathway
Organism: Clostridium argentinense (Prokaryotes > Bacteria > Clostridia > Clostridium)
Genes are placed on KEGG's reference pathway by orthology. The organism may not use every step.

## Genes
* RSJ17_19800: 8-oxoguanine DNA glycosylase [K03660; EC 3.2.2.-, 4.2.99.18]
* RSJ17_20130: endonuclease III [K10773; EC 3.2.2.-, 4.2.99.18]
* RSJ17_13160: uracil-DNA glycosylase [K03648; EC 3.2.2.27]
* RSJ17_06905: DNA-3-methyladenine glycosylase [K03652; EC 3.2.2.21]
* RSJ17_13220: exodeoxyribonuclease III [K01142; EC 3.1.11.2]
* RSJ17_13045: AP endonuclease [K01151; EC 3.1.21.2]
* RSJ17_11575: DNA polymerase I [K02335; EC 2.7.7.7]
* RSJ17_13040: single-stranded-DNA-specific exonuclease RecJ [K07462; EC 3.1.-.-]
* RSJ17_15155: DNA ligase (NAD(+)) LigA [K01972; EC 6.5.1.2]

Name of this pathway: Base excision repair - Clostridium argentinense
KEGG pathway carg03410
Class: Genetic Information Processing > Replication and repair
